Organism: Mus musculus (translated from human by orthology)
Evidence: text mining, prediction, high-throughput screens or automatic expansion of pathway diagrams; not curated as such by hand

Text-mined or predicted regulation:
- Transcription factors without a cited paper, each regulates transcription of [this gene product]: Ctcf, E2f1, E2f4, Egr1, Ets1, Foxp1, Gata3, Hnf4a, Mitf, Sox2, Tal1, Tfap2c [PAZAR, DoRothEA confidence D]

Target: Rnaseh1
Identifier: E9QLN8